GMP biosynthesis via salvage pathway in Limnobaculum zhutongyuii

Class: Purine metabolism. Proteins placed by automatic annotation (unreviewed entries).

Sub-pathway: GMP from guanine
Step 1 of 1: hypoxanthine phosphoribosyltransferase (EC 2.4.2.8); xanthine phosphoribosyltransferase (EC 2.4.2.22). Genes: gpt (EKN56_04330, A0A411WHB8)
  IMP + diphosphate = hypoxanthine + 5-phospho-alpha-D-ribose 1-diphosphate [RHEA:17973]
  GMP + diphosphate = guanine + 5-phospho-alpha-D-ribose 1-diphosphate [RHEA:25424]
  XMP + diphosphate = xanthine + 5-phospho-alpha-D-ribose 1-diphosphate [RHEA:10800]
